A KEGG organism pathway
Organism: Macrococcus psychrotolerans (Prokaryotes > Bacteria > Bacilli > Macrococcus)
Genes are placed on KEGG's reference pathway by orthology. The organism may not use every step.
Only part of this genome's gene assignments is listed here.

[Reactions]
* 1D-myo-Inositol 3-phosphate => myo-Inositol. 1D-myo-Inositol 3-phosphate + H2O <=> myo-Inositol + Orthophosphate (R01187, EC 3.1.3.25). Catalysed by myo-inositol-1(or 4)-monophosphatase: QA539_03990.
* Inositol 1-phosphate => myo-Inositol. Inositol 1-phosphate + H2O <=> myo-Inositol + Orthophosphate (R01185, EC 3.1.3.25). Catalysed by myo-inositol-1(or 4)-monophosphatase: QA539_03990.
* Glycerone phosphate => D-Glyceraldehyde 3-phosphate. D-Glyceraldehyde 3-phosphate <=> Glycerone phosphate (R01015, EC 5.3.1.1). Catalysed by triosephosphate isomerase (TIM): tpiA (QA539_02910).
* myo-Inositol 4-phosphate => myo-Inositol. myo-Inositol 4-phosphate + H2O <=> myo-Inositol + Orthophosphate (R01186, EC 3.1.3.25). Catalysed by myo-inositol-1(or 4)-monophosphatase: QA539_03990.

This pathway is Inositol phosphate metabolism - Macrococcus psychrotolerans.
KEGG pathway mpsh00562
Class: Metabolism > Carbohydrate metabolism
